Sulfoquinovose metabolism - Candidatus Solibacter usitatus
KEGG pathway sus00566
Organism: Candidatus Solibacter usitatus (Prokaryotes > Bacteria > Acidobacteriota > Solibacter)
Derived from the reference map by orthology, which does not show that the pathway is active here.

Reactions
6-Deoxy-6-sulfo-D-fructose => 6-Deoxy-6-sulfo-D-fructose 1-phosphate. ATP + 6-Deoxy-6-sulfo-D-fructose <=> ADP + 6-Deoxy-6-sulfo-D-fructose 1-phosphate (R10970, EC 2.7.1.184). Catalysed by sulfofructose kinase: Acid_4808.
(2R)-3-Sulfolactate <=> 3-Sulfopyruvate. (2R)-3-Sulfolactate + NAD+ <=> 3-Sulfopyruvate + NADH + H+ (R07136, EC 1.1.1.37). Catalysed by malate dehydrogenase: Acid_1549.
